A KEGG organism pathway
Organism: Xenorhabdus poinarii (Prokaryotes > Bacteria > Enterobacteria > Xenorhabdus)
The steps and any description are KEGG's general ones. This genome's genes are matched to them by orthology.

Reaction sequence 1 (genes listed for only part of it):
Step 1: Pyruvate => (R)-2-Methylmalate. Reaction R07399. No gene is listed for this step.
Step 2: (R)-2-Methylmalate <=> 2-Methylmaleate. (R)-2-Methylmalate <=> 2-Methylmaleate + H2O (R03896, EC 4.2.1.35). Catalysed by 3-isopropylmalate/(R)-2-methylmalate dehydratase large subunit: IIL (XPG1_2541); 3-isopropylmalate/(R)-2-methylmalate dehydratase small subunit: leuD (XPG1_2540).
Step 3: 2-Methylmaleate <=> D-erythro-3-Methylmalate. 2-Methylmaleate + H2O <=> D-erythro-3-Methylmalate (R03898, EC 4.2.1.35). Catalysed by 3-isopropylmalate/(R)-2-methylmalate dehydratase large subunit: IIL; 3-isopropylmalate/(R)-2-methylmalate dehydratase small subunit: leuD.
Step 4: D-erythro-3-Methylmalate <=> 2-Oxobutanoate. 2-Oxobutanoate + CO2 + NADH + H+ <=> D-erythro-3-Methylmalate + NAD+ (R00994, EC 1.1.1.85). Catalysed by 3-isopropylmalate dehydrogenase: leuB (XPG1_0663).

Further reactions:
- Pyruvate => (S)-2-Acetolactate. (S)-2-Acetolactate + CO2 <=> 2 Pyruvate (R00226, EC 2.2.1.6). Catalysed by acetolactate synthase I/II/III large subunit: ilvI (XPG1_0667), ilvG (XPG1_3496); acetolactate synthase I/III small subunit: ilvH (XPG1_0668); acetolactate synthase II small subunit: ilvM (XPG1_3495).
- Itaconate <=> Itaconyl-CoA. ATP + Itaconate + CoA <=> ADP + Orthophosphate + Itaconyl-CoA (R02404, EC 6.2.1.5). Catalysed by succinyl-CoA synthetase alpha subunit: sucD (XPG1_2356); succinyl-CoA synthetase beta subunit: sucC (XPG1_2357).

This pathway is C5-Branched dibasic acid metabolism - Xenorhabdus poinarii.
KEGG pathway xpo00660
Class: Metabolism > Carbohydrate metabolism
